A KEGG organism pathway
Organism: Shewanella frigidimarina (Prokaryotes > Bacteria > other Gammaproteobacteria > Shewanella)
Genes are placed on KEGG's reference pathway by orthology. The organism may not use every step.

Reactions
* Palmitoyl-CoA => Hexadecanoic acid. Palmitoyl-CoA + H2O <=> CoA + Hexadecanoic acid (R01274, EC 3.1.2.2, 3.1.2.20, 3.1.2.-). Catalysed by acyl-CoA thioesterase I: Sfri_2568; acyl-CoA thioesterase II: Sfri_2722.
* Stearoyl-CoA => Oleoyl-CoA. Stearoyl-CoA + 2 Ferrocytochrome b5 + Oxygen + 2 H+ <=> Oleoyl-CoA + 2 Ferricytochrome b5 + 2 H2O (R02222, EC 1.14.19.1). Catalysed by stearoyl-CoA desaturase (Delta-9 desaturase): Sfri_0123.
* Palmitoyl-CoA => Palmitoleoyl-CoA. Palmitoyl-CoA + 2 Ferrocytochrome b5 + Oxygen + 2 H+ <=> Palmitoleoyl-CoA + 2 Ferricytochrome b5 + 2 H2O (R12173, EC 1.14.19.1). Catalysed by stearoyl-CoA desaturase (Delta-9 desaturase): Sfri_0123.

Name of this pathway: Biosynthesis of unsaturated fatty acids - Shewanella frigidimarina
KEGG pathway sfr01040
Class: Metabolism > Lipid metabolism
